5-phospho-alpha-D-ribose 1-diphosphate biosynthesis in Myceligenerans xiligouense

Class: Metabolic intermediate biosynthesis. Proteins placed by automatic annotation (unreviewed entries).

Sub-pathway: 5-phospho-alpha-D-ribose 1-diphosphate from D-ribose 5-phosphate (route I)
Step 1 of 1: ribose-phosphate diphosphokinase (EC 2.7.6.1). Genes: prs (EDD34_0535, A0A3N4ZJ71)
  D-ribose 5-phosphate + ATP = 5-phospho-alpha-D-ribose 1-diphosphate + AMP + H(+) [RHEA:15609]
